Regulon: Manes.01G085200 targets (part 2 of 2)
Species: Manihot esculenta
Database: PlantRegMap
Method: promoter scan with the factor's binding motif, no further support

Genes with the motif in their promoter, continued:
Manes.09G017800, Manes.09G018000, Manes.09G020100, Manes.09G020200, Manes.09G021500, Manes.09G021600, Manes.09G021900, Manes.09G025300, Manes.09G025400, Manes.09G027600, Manes.09G029200, Manes.09G029400, Manes.09G031800, Manes.09G032800, Manes.09G033300, Manes.09G033600, Manes.09G035500, Manes.09G035700, Manes.09G036100, Manes.09G037200, Manes.09G038100, Manes.09G038600, Manes.09G039500, Manes.09G040000, Manes.09G040900,
Manes.09G041700, Manes.09G042800, Manes.09G044900, Manes.09G045000, Manes.09G045100, Manes.09G046000, Manes.09G051600, Manes.09G053400, Manes.09G054700, Manes.09G059400, Manes.09G063700, Manes.09G066200, Manes.09G066300, Manes.09G067600, Manes.09G068200, Manes.09G068600, Manes.09G069400, Manes.09G071900, Manes.09G072500, Manes.09G073500, Manes.09G076300, Manes.09G076500, Manes.09G076600, Manes.09G077800, Manes.09G077900,
Manes.09G078500, Manes.09G080500, Manes.09G081300, Manes.09G081700, Manes.09G084200, Manes.09G084500, Manes.09G085100, Manes.09G085200, Manes.09G085300, Manes.09G087400, Manes.09G089400, Manes.09G090200, Manes.09G090400, Manes.09G090500, Manes.09G092000, Manes.09G092400, Manes.09G095700, Manes.09G097200, Manes.09G098700, Manes.09G099100, Manes.09G099400, Manes.09G101200, Manes.09G102800, Manes.09G102900, Manes.09G105000,
Manes.09G105900, Manes.09G106200, Manes.09G106400, Manes.09G107100, Manes.09G107300, Manes.09G107600, Manes.09G109000, Manes.09G110900, Manes.09G111200, Manes.09G111800, Manes.09G112400, Manes.09G112500, Manes.09G113600, Manes.09G116600, Manes.09G118400, Manes.09G120500, Manes.09G120600, Manes.09G122900, Manes.09G127400, Manes.09G128200, Manes.09G130400, Manes.09G131400, Manes.09G131900, Manes.09G135000, Manes.09G135500,
Manes.09G136000, Manes.09G143800, Manes.09G144100, Manes.09G145500, Manes.09G146100, Manes.09G148500, Manes.09G154700, Manes.09G156700, Manes.09G158300, Manes.09G158800, Manes.09G158900, Manes.09G161100, Manes.09G165900, Manes.09G169200, Manes.09G170800, Manes.09G171900, Manes.09G176200, Manes.09G177400, Manes.09G177700, Manes.09G178600, Manes.09G179700, Manes.09G181100, Manes.09G182500, Manes.09G184900, Manes.09G186500,
Manes.10G001300, Manes.10G002700, Manes.10G004400, Manes.10G006400, Manes.10G008000, Manes.10G011600, Manes.10G011700, Manes.10G012000, Manes.10G014400, Manes.10G016900, Manes.10G022400, Manes.10G025900, Manes.10G026600, Manes.10G028500, Manes.10G030100, Manes.10G031000, Manes.10G031100, Manes.10G032300, Manes.10G039800, Manes.10G042700, Manes.10G043700, Manes.10G046600, Manes.10G048600, Manes.10G048900, Manes.10G050900,
Manes.10G055500, Manes.10G056500, Manes.10G058600, Manes.10G059100, Manes.10G060600, Manes.10G061400, Manes.10G061500, Manes.10G061600, Manes.10G067200, Manes.10G069300, Manes.10G070300, Manes.10G070900, Manes.10G071700, Manes.10G072000, Manes.10G072100, Manes.10G072200, Manes.10G076900, Manes.10G080100, Manes.10G082900, Manes.10G089100, Manes.10G093100, Manes.10G094500, Manes.10G094600, Manes.10G097700, Manes.10G102700,
Manes.10G103600, Manes.10G108800, Manes.10G112600, Manes.10G114500, Manes.10G115300, Manes.10G116800, Manes.10G117400, Manes.10G117700, Manes.10G118900, Manes.10G119200, Manes.10G119300, Manes.10G120100, Manes.10G122300, Manes.10G123300, Manes.10G128400, Manes.10G130500, Manes.10G131400, Manes.10G131800, Manes.10G132000, Manes.10G132300, Manes.10G132700, Manes.10G132900, Manes.10G133000, Manes.10G133500, Manes.10G134000,
Manes.10G134800, Manes.10G137900, Manes.10G138400, Manes.10G140100, Manes.10G140600, Manes.10G142600, Manes.10G146200, Manes.10G147800, Manes.10G151600, Manes.10G153800, Manes.11G000900, Manes.11G001900, Manes.11G004300, Manes.11G005000, Manes.11G005300, Manes.11G006000, Manes.11G006400, Manes.11G008300, Manes.11G008600, Manes.11G009300, Manes.11G010000, Manes.11G010900, Manes.11G014100, Manes.11G014700, Manes.11G017500,
Manes.11G019800, Manes.11G020900, Manes.11G021500, Manes.11G022300, Manes.11G028100, Manes.11G028600, Manes.11G029500, Manes.11G030100, Manes.11G031300, Manes.11G032000, Manes.11G037600, Manes.11G044000, Manes.11G045100, Manes.11G047600, Manes.11G050100, Manes.11G051400, Manes.11G053600, Manes.11G056500, Manes.11G057000, Manes.11G057100, Manes.11G057400, Manes.11G057800, Manes.11G058400, Manes.11G060500, Manes.11G060800,
Manes.11G061300, Manes.11G062000, Manes.11G068700, Manes.11G068800, Manes.11G070200, Manes.11G070800, Manes.11G071000, Manes.11G073100, Manes.11G074000, Manes.11G078300, Manes.11G079000, Manes.11G079100, Manes.11G080500, Manes.11G081400, Manes.11G083900, Manes.11G084700, Manes.11G085600, Manes.11G086300, Manes.11G088200, Manes.11G090300, Manes.11G090700, Manes.11G091100, Manes.11G095300, Manes.11G095400, Manes.11G096600,
Manes.11G098300, Manes.11G100100, Manes.11G100400, Manes.11G100700, Manes.11G101200, Manes.11G103300, Manes.11G104400, Manes.11G106600, Manes.11G108200, Manes.11G108400, Manes.11G108800, Manes.11G110200, Manes.11G110900, Manes.11G111600, Manes.11G113900, Manes.11G114600, Manes.11G115100, Manes.11G115900, Manes.11G116000, Manes.11G118400, Manes.11G123300, Manes.11G124100, Manes.11G125600, Manes.11G126700, Manes.11G127000,
Manes.11G127500, Manes.11G130000, Manes.11G130200, Manes.11G131500, Manes.11G134100, Manes.11G139500, Manes.11G139900, Manes.11G141000, Manes.11G142000, Manes.11G143600, Manes.11G145300, Manes.11G148300, Manes.11G148600, Manes.11G148800, Manes.11G150800, Manes.11G152600, Manes.11G153300, Manes.11G154700, Manes.11G156300, Manes.11G156800, Manes.11G158700, Manes.11G158900, Manes.11G159900, Manes.11G160500, Manes.11G160800,
Manes.11G161000, Manes.11G162400, Manes.11G164500, Manes.11G165000, Manes.11G165500, Manes.12G000600, Manes.12G005700, Manes.12G006000, Manes.12G007000, Manes.12G007600, Manes.12G009600, Manes.12G011400, Manes.12G011700, Manes.12G012600, Manes.12G013400, Manes.12G017600, Manes.12G019700, Manes.12G022700, Manes.12G022800, Manes.12G023100, Manes.12G023600, Manes.12G023700, Manes.12G024600, Manes.12G026300, Manes.12G026400,
Manes.12G029300, Manes.12G030800, Manes.12G030900, Manes.12G032700, Manes.12G035000, Manes.12G036700, Manes.12G038200, Manes.12G041500, Manes.12G041900, Manes.12G043000, Manes.12G043400, Manes.12G044200, Manes.12G044600, Manes.12G047000, Manes.12G047500, Manes.12G048100, Manes.12G051300, Manes.12G052600, Manes.12G054000, Manes.12G058800, Manes.12G059400, Manes.12G061500, Manes.12G062200, Manes.12G064200, Manes.12G064800,
Manes.12G065100, Manes.12G066500, Manes.12G069800, Manes.12G070300, Manes.12G071300, Manes.12G072000, Manes.12G072300, Manes.12G073200, Manes.12G075100, Manes.12G077800, Manes.12G080400, Manes.12G081000, Manes.12G081900, Manes.12G086500, Manes.12G086600, Manes.12G087200, Manes.12G092400, Manes.12G093700, Manes.12G095900, Manes.12G097900, Manes.12G100900, Manes.12G101300, Manes.12G101800, Manes.12G102100, Manes.12G102400,
Manes.12G103500, Manes.12G104700, Manes.12G106500, Manes.12G113100, Manes.12G113800, Manes.12G114300, Manes.12G114500, Manes.12G116600, Manes.12G117900, Manes.12G118400, Manes.12G118500, Manes.12G118700, Manes.12G119900, Manes.12G125700, Manes.12G126200, Manes.12G126300, Manes.12G126500, Manes.12G126600, Manes.12G131000, Manes.12G133200, Manes.12G133500, Manes.12G134300, Manes.12G134400, Manes.12G134800, Manes.12G135000,
Manes.12G136100, Manes.12G136400, Manes.12G136800, Manes.12G139300, Manes.12G140800, Manes.12G141400, Manes.12G141800, Manes.12G142900, Manes.12G144500, Manes.12G146700, Manes.12G148000, Manes.12G152200, Manes.12G153300, Manes.12G153600, Manes.12G156100, Manes.12G156200, Manes.12G156800, Manes.12G158200, Manes.12G158300, Manes.12G158500, Manes.12G159100, Manes.13G000100, Manes.13G007100, Manes.13G007400, Manes.13G009800,
Manes.13G010300, Manes.13G010700, Manes.13G011400, Manes.13G012600, Manes.13G013700, Manes.13G013800, Manes.13G015200, Manes.13G016400, Manes.13G017300, Manes.13G019300, Manes.13G020900, Manes.13G021100, Manes.13G021400, Manes.13G022000, Manes.13G024800, Manes.13G024900, Manes.13G025000, Manes.13G025400, Manes.13G026200, Manes.13G027500, Manes.13G029000, Manes.13G029100, Manes.13G032300, Manes.13G033200, Manes.13G035600,
Manes.13G036800, Manes.13G038100, Manes.13G038500, Manes.13G039100, Manes.13G040600, Manes.13G043700, Manes.13G044100, Manes.13G044400, Manes.13G044600, Manes.13G045200, Manes.13G047900, Manes.13G049100, Manes.13G049600, Manes.13G049900, Manes.13G052500, Manes.13G056200, Manes.13G061200, Manes.13G063400, Manes.13G063900, Manes.13G064300, Manes.13G065800, Manes.13G066800, Manes.13G067900, Manes.13G068200, Manes.13G069100,
Manes.13G069600, Manes.13G070300, Manes.13G070800, Manes.13G071200, Manes.13G071800, Manes.13G072700, Manes.13G073200, Manes.13G076100, Manes.13G079400, Manes.13G080100, Manes.13G081200, Manes.13G081300, Manes.13G081400, Manes.13G081600, Manes.13G081700, Manes.13G081800, Manes.13G083500, Manes.13G084900, Manes.13G086300, Manes.13G086400, Manes.13G087800, Manes.13G089000, Manes.13G090800, Manes.13G090900, Manes.13G091500,
Manes.13G091600, Manes.13G093500, Manes.13G095900, Manes.13G097300, Manes.13G097900, Manes.13G098200, Manes.13G099000, Manes.13G100700, Manes.13G100900, Manes.13G101700, Manes.13G102200, Manes.13G103400, Manes.13G104400, Manes.13G105500, Manes.13G108000, Manes.13G108200, Manes.13G108400, Manes.13G110700, Manes.13G115100, Manes.13G116400, Manes.13G119200, Manes.13G120600, Manes.13G120800, Manes.13G121400, Manes.13G122900,
Manes.13G123300, Manes.13G123500, Manes.13G125100, Manes.13G125700, Manes.13G126100, Manes.13G130700, Manes.13G130800, Manes.13G132100, Manes.13G133400, Manes.13G133700, Manes.13G135600, Manes.13G136500, Manes.13G138100, Manes.13G142700, Manes.13G147000, Manes.13G147400, Manes.13G147500, Manes.13G147700, Manes.13G148100, Manes.13G150000, Manes.13G151100, Manes.13G152600, Manes.13G153500, Manes.13G155500, Manes.14G002000,
Manes.14G002800, Manes.14G002900, Manes.14G007800, Manes.14G008300, Manes.14G008400, Manes.14G009200, Manes.14G011300, Manes.14G012000, Manes.14G016100, Manes.14G017100, Manes.14G018200, Manes.14G019100, Manes.14G019200, Manes.14G020100, Manes.14G021500, Manes.14G023600, Manes.14G025000, Manes.14G028100, Manes.14G031800, Manes.14G031900, Manes.14G032100, Manes.14G032700, Manes.14G034200, Manes.14G034300, Manes.14G035100,
Manes.14G037000, Manes.14G037200, Manes.14G037800, Manes.14G038400, Manes.14G039800, Manes.14G040600, Manes.14G042100, Manes.14G042400, Manes.14G043700, Manes.14G044100, Manes.14G045700, Manes.14G048200, Manes.14G050300, Manes.14G053600, Manes.14G058000, Manes.14G059200, Manes.14G060200, Manes.14G061800, Manes.14G063600, Manes.14G064700, Manes.14G067400, Manes.14G067500, Manes.14G069300, Manes.14G069900, Manes.14G071200,
Manes.14G072100, Manes.14G073200, Manes.14G074100, Manes.14G076000, Manes.14G078500, Manes.14G079400, Manes.14G080500, Manes.14G081800, Manes.14G082000, Manes.14G087500, Manes.14G087900, Manes.14G088100, Manes.14G088200, Manes.14G088900, Manes.14G089200, Manes.14G090100, Manes.14G095100, Manes.14G096000, Manes.14G102500, Manes.14G102700, Manes.14G103500, Manes.14G105000, Manes.14G105500, Manes.14G107500, Manes.14G108000,
Manes.14G112700, Manes.14G112800, Manes.14G112900, Manes.14G114200, Manes.14G114400, Manes.14G118600, Manes.14G121400, Manes.14G121600, Manes.14G124800, Manes.14G127700, Manes.14G128300, Manes.14G130500, Manes.14G133200, Manes.14G133500, Manes.14G133700, Manes.14G133800, Manes.14G134600, Manes.14G134800, Manes.14G135100, Manes.14G141100, Manes.14G142900, Manes.14G146800, Manes.14G146900, Manes.14G150700, Manes.14G151600,
Manes.14G152300, Manes.14G153300, Manes.14G153500, Manes.14G154200, Manes.14G154600, Manes.14G155600, Manes.14G157000, Manes.14G160100, Manes.14G162200, Manes.14G162500, Manes.14G166000, Manes.14G167800, Manes.14G169500, Manes.14G171100, Manes.14G172000, Manes.14G173200, Manes.14G174200, Manes.15G001100, Manes.15G001200, Manes.15G006000, Manes.15G008900, Manes.15G009000, Manes.15G009900, Manes.15G010300, Manes.15G011000,
Manes.15G011100, Manes.15G015100, Manes.15G018600, Manes.15G018800, Manes.15G019800, Manes.15G022100, Manes.15G022200, Manes.15G024600, Manes.15G025500, Manes.15G030500, Manes.15G032400, Manes.15G032700, Manes.15G033500, Manes.15G034300, Manes.15G034500, Manes.15G038000, Manes.15G038300, Manes.15G038400, Manes.15G038500, Manes.15G041100, Manes.15G042400, Manes.15G042800, Manes.15G043000, Manes.15G043100, Manes.15G045400,
Manes.15G045800, Manes.15G045900, Manes.15G046100, Manes.15G047700, Manes.15G048400, Manes.15G049700, Manes.15G049800, Manes.15G050600, Manes.15G054800, Manes.15G055400, Manes.15G056800, Manes.15G059200, Manes.15G061000, Manes.15G063700, Manes.15G064800, Manes.15G064900, Manes.15G066400, Manes.15G066900, Manes.15G067300, Manes.15G069000, Manes.15G070600, Manes.15G075900, Manes.15G079100, Manes.15G079700, Manes.15G081200,
Manes.15G081400, Manes.15G082500, Manes.15G085700, Manes.15G087200, Manes.15G090900, Manes.15G091900, Manes.15G094900, Manes.15G095100, Manes.15G095400, Manes.15G095600, Manes.15G095700, Manes.15G097900, Manes.15G098000, Manes.15G098200, Manes.15G098600, Manes.15G098700, Manes.15G099700, Manes.15G101500, Manes.15G102000, Manes.15G102200, Manes.15G105600, Manes.15G107800, Manes.15G108000, Manes.15G108100, Manes.15G108200,
Manes.15G108900, Manes.15G109300, Manes.15G110000, Manes.15G110300, Manes.15G111600, Manes.15G111700, Manes.15G112600, Manes.15G112700, Manes.15G112800, Manes.15G113000, Manes.15G113100, Manes.15G115300, Manes.15G115400, Manes.15G115900, Manes.15G117200, Manes.15G117900, Manes.15G119700, Manes.15G119800, Manes.15G121600, Manes.15G126000, Manes.15G127600, Manes.15G128800, Manes.15G132400, Manes.15G133200, Manes.15G137700,
Manes.15G138300, Manes.15G140800, Manes.15G141000, Manes.15G141100, Manes.15G142300, Manes.15G142700, Manes.15G143400, Manes.15G143800, Manes.15G144500, Manes.15G147700, Manes.15G151700, Manes.15G152500, Manes.15G152600, Manes.15G156000, Manes.15G157300, Manes.15G158600, Manes.15G159100, Manes.15G164000, Manes.15G167000, Manes.15G168800, Manes.15G170200, Manes.15G171600, Manes.15G172200, Manes.15G172900, Manes.15G175000,
Manes.15G175100, Manes.15G175200, Manes.15G176300, Manes.15G183300, Manes.15G185400, Manes.15G186000, Manes.15G186500, Manes.15G189000, Manes.15G191300, Manes.16G001700, Manes.16G001800, Manes.16G002800, Manes.16G005300, Manes.16G008700, Manes.16G012100, Manes.16G013300, Manes.16G015600, Manes.16G021200, Manes.16G022900, Manes.16G024300, Manes.16G025800, Manes.16G026400, Manes.16G027000, Manes.16G028200, Manes.16G030100,
Manes.16G031000, Manes.16G031200, Manes.16G031900, Manes.16G032400, Manes.16G036300, Manes.16G039800, Manes.16G041700, Manes.16G042700, Manes.16G043700, Manes.16G044700, Manes.16G045200, Manes.16G049300, Manes.16G050900, Manes.16G051100, Manes.16G051700, Manes.16G057400, Manes.16G057500, Manes.16G058300, Manes.16G063900, Manes.16G064100, Manes.16G065100, Manes.16G066400, Manes.16G067000, Manes.16G067600, Manes.16G071900,
Manes.16G072300, Manes.16G074800, Manes.16G075200, Manes.16G075800, Manes.16G076300, Manes.16G077400, Manes.16G078500, Manes.16G078800, Manes.16G079500, Manes.16G080300, Manes.16G080700, Manes.16G081000, Manes.16G081400, Manes.16G082000, Manes.16G083800, Manes.16G084600, Manes.16G084700, Manes.16G086300, Manes.16G087400, Manes.16G088000, Manes.16G089200, Manes.16G090700, Manes.16G090900, Manes.16G091100, Manes.16G091600,
Manes.16G092800, Manes.16G093200, Manes.16G094100, Manes.16G094200, Manes.16G094400, Manes.16G094500, Manes.16G096900, Manes.16G097500, Manes.16G097900, Manes.16G098000, Manes.16G098100, Manes.16G098600, Manes.16G098700, Manes.16G100000, Manes.16G100700, Manes.16G101000, Manes.16G101100, Manes.16G101800, Manes.16G102900, Manes.16G103200, Manes.16G104100, Manes.16G105800, Manes.16G107300, Manes.16G107400, Manes.16G109400,
Manes.16G109700, Manes.16G109800, Manes.16G110600, Manes.16G110900, Manes.16G112700, Manes.16G112800, Manes.16G112900, Manes.16G113400, Manes.16G114400, Manes.16G115800, Manes.16G116400, Manes.16G117000, Manes.16G118600, Manes.16G119100, Manes.16G119400, Manes.16G119600, Manes.16G120400, Manes.16G122100, Manes.16G122700, Manes.16G122900, Manes.16G124700, Manes.16G125000, Manes.16G127600, Manes.16G127800, Manes.16G128600,
Manes.16G129000, Manes.16G130400, Manes.16G130700, Manes.16G131700, Manes.16G133100, Manes.16G133300, Manes.16G136000, Manes.16G136400, Manes.16G137000, Manes.16G137400, Manes.17G001400, Manes.17G002500, Manes.17G005700, Manes.17G006300, Manes.17G006700, Manes.17G006900, Manes.17G007700, Manes.17G010700, Manes.17G012100, Manes.17G013800, Manes.17G014900, Manes.17G020900, Manes.17G021700, Manes.17G023800, Manes.17G024800,
Manes.17G026400, Manes.17G026700, Manes.17G028600, Manes.17G030200, Manes.17G034400, Manes.17G034600, Manes.17G035500, Manes.17G042500, Manes.17G045700, Manes.17G046400, Manes.17G047400, Manes.17G048400, Manes.17G048500, Manes.17G052800, Manes.17G052900, Manes.17G053200, Manes.17G053600, Manes.17G056000, Manes.17G056700, Manes.17G058600, Manes.17G062300, Manes.17G063100, Manes.17G063900, Manes.17G064000, Manes.17G065400,
Manes.17G066200, Manes.17G067400, Manes.17G072300, Manes.17G073300, Manes.17G073800, Manes.17G075700, Manes.17G076400, Manes.17G076600, Manes.17G076700, Manes.17G076900, Manes.17G077100, Manes.17G077500, Manes.17G077900, Manes.17G078600, Manes.17G081400, Manes.17G083300, Manes.17G085300, Manes.17G085700, Manes.17G085800, Manes.17G086100, Manes.17G086200, Manes.17G086400, Manes.17G087400, Manes.17G087600, Manes.17G088100,
Manes.17G088800, Manes.17G089000, Manes.17G090100, Manes.17G092600, Manes.17G092800, Manes.17G093500, Manes.17G093800, Manes.17G094400, Manes.17G094600, Manes.17G096100, Manes.17G096800, Manes.17G097600, Manes.17G098300, Manes.17G099000, Manes.17G100200, Manes.17G100500, Manes.17G104400, Manes.17G107600, Manes.17G109900, Manes.17G112100, Manes.17G112600, Manes.17G115900, Manes.17G116300, Manes.17G117200, Manes.17G118800,
Manes.17G120000, Manes.17G120100, Manes.17G121300, Manes.17G123500, Manes.17G124300, Manes.18G000800, Manes.18G002000, Manes.18G002800, Manes.18G002900, Manes.18G003000, Manes.18G003200, Manes.18G003300, Manes.18G004300, Manes.18G009400, Manes.18G010600, Manes.18G013000, Manes.18G013800, Manes.18G016200, Manes.18G017300, Manes.18G018000, Manes.18G019700, Manes.18G020900, Manes.18G021600, Manes.18G024200, Manes.18G025100,
Manes.18G026200, Manes.18G026800, Manes.18G027500, Manes.18G028000, Manes.18G030500, Manes.18G032200, Manes.18G035100, Manes.18G035400, Manes.18G035500, Manes.18G036100, Manes.18G038500, Manes.18G041400, Manes.18G043200, Manes.18G044800, Manes.18G048600, Manes.18G051900, Manes.18G053800, Manes.18G054200, Manes.18G055500, Manes.18G056300, Manes.18G056700, Manes.18G056800, Manes.18G058200, Manes.18G058400, Manes.18G058500,
Manes.18G060400, Manes.18G062600, Manes.18G062900, Manes.18G063600, Manes.18G064800, Manes.18G065100, Manes.18G065700, Manes.18G069100, Manes.18G070200, Manes.18G070300, Manes.18G071900, Manes.18G072300, Manes.18G072700, Manes.18G073800, Manes.18G077300, Manes.18G078600, Manes.18G079200, Manes.18G080200, Manes.18G081200, Manes.18G081400, Manes.18G083500, Manes.18G085500, Manes.18G086000, Manes.18G086200, Manes.18G090600,
Manes.18G091100, Manes.18G093100, Manes.18G094200, Manes.18G095100, Manes.18G098300, Manes.18G098500, Manes.18G098600, Manes.18G098700, Manes.18G101500, Manes.18G102500, Manes.18G103700, Manes.18G104800, Manes.18G105100, Manes.18G107200, Manes.18G108100, Manes.18G108200, Manes.18G109500, Manes.18G110900, Manes.18G111800, Manes.18G112300, Manes.18G113800, Manes.18G114000, Manes.18G116800, Manes.18G117700, Manes.18G118000,
Manes.18G118900, Manes.18G120600, Manes.18G120700, Manes.18G121000, Manes.18G121300, Manes.18G121900, Manes.18G124700, Manes.18G124800, Manes.18G126800, Manes.18G127000, Manes.18G127400, Manes.18G129000, Manes.18G139200, Manes.18G140000, Manes.18G140900, Manes.18G146400, Manes.S000600, Manes.S003800, Manes.S008600, Manes.S008800, Manes.S013700, Manes.S015400, Manes.S016700, Manes.S017600, Manes.S020000,
Manes.S020700, Manes.S022400, Manes.S025800, Manes.S026300, Manes.S028700, Manes.S029400, Manes.S030800, Manes.S033600, Manes.S036900, Manes.S037100, Manes.S037900, Manes.S046000, Manes.S050300, Manes.S051400, Manes.S053200, Manes.S053300, Manes.S057000, Manes.S057300, Manes.S057500, Manes.S058200, Manes.S062200, Manes.S066400, Manes.S069700, Manes.S071700, Manes.S076000,
Manes.S077000, Manes.S077400, Manes.S077500, Manes.S078700, Manes.S078900, Manes.S079000, Manes.S080300, Manes.S084400, Manes.S085900, Manes.S089300, Manes.S090200, Manes.S100700, Manes.S101300, Manes.S102100, Manes.S107800, Manes.S108200, Manes.S108300, Manes.S109900, Manes.S111600
